Organism: Lwoffella lincolnii. Proteins placed by automatic annotation (unreviewed entries).

Member: tRNA-guanosine(34) preQ1 transglycosylase (EC 2.4.2.29). Genes: tgt (B0682_00920, A0A1T0CKM6)
  7-aminomethyl-7-carbaguanine + guanosine(34) in tRNA = 7-aminomethyl-7-carbaguanosine(34) in tRNA + guanine [RHEA:24104]
Member: S-adenosylmethionine:tRNA ribosyltransferase-isomerase (EC 2.4.99.17). Genes: queA (B0682_00925, A0A1T0CKF2)
  7-aminomethyl-7-carbaguanosine(34) in tRNA + S-adenosyl-L-methionine = epoxyqueuosine(34) in tRNA + adenine + L-methionine + 2 H(+) [RHEA:32155]
Member: epoxyqueuosine reductase (EC 1.17.99.6). Genes: queH (B0682_04515, A0A1T0CHP0)
  epoxyqueuosine(34) in tRNA + AH2 = queuosine(34) in tRNA + A + H2O [RHEA:32159]

Pathway: tRNA-queuosine biosynthesis (trna modification) in Lwoffella lincolnii.
